Gut microbiome atlas model msp_0566: Transport
Organism: unclassified Clostridiales 5 (metagenomic species pangenome msp_0566)
147 reactions.
The model file names no subsystems; reactions are grouped by the subsystem or pathway that their identifiers have in BiGG, VMH, KEGG or MetaCyc, so a group may be only a fragment of its pathway.

1. t_Cl
   Cl- [boundary] <-> Cl- [cytosol]

2. t_Sulfate
   Sulfate [boundary] <-> Sulfate [cytosol]

3. t_Cu2+
   Cu2+ [boundary] <-> Cu2+ [cytosol]

4. t_Mg
   Mg [boundary] <-> Mg [cytosol]

5. t_Ca2+
   Ca2+ [boundary] <-> Ca2+ [cytosol]

6. t_NH3
   NH3 [boundary] <-> NH3 [cytosol]

7. t_H2O
   H2O [boundary] <-> H2O [cytosol]

8. t_Biomass
   Biomass [boundary] <-> Biomass [cytosol]

9. t_Butyrate
   Butyrate [boundary] <-> Butyrate [cytosol]

10. t_D-Lactate
   D-Lactate [boundary] <-> D-Lactate [cytosol]

11. t_Ethanol
   Ethanol [boundary] <-> Ethanol [cytosol]

12. t_Formate
   Formate [boundary] <-> Formate [cytosol]

13. t_H2
   H2 [boundary] <-> H2 [cytosol]

14. t_L-Lactate
   L-Lactate [boundary] <-> L-Lactate [cytosol]

15. t_Nitrite
   Nitrite [boundary] <-> Nitrite [cytosol]

16. t_Phosphate
   Phosphate [boundary] <-> Phosphate [cytosol]

17. t_Propionate
   Propionate [boundary] <-> Propionate [cytosol]

18. t_O2
   O2 [boundary] <-> O2 [cytosol]

19. t_D-Glucose
   D-Glucose [boundary] <-> D-Glucose [cytosol]

20. t_CO2
   CO2 [boundary] <-> CO2 [cytosol]

21. t_Acetate
   Acetate [boundary] <-> Acetate [cytosol]

22. t_Succinate
   Succinate [boundary] <-> Succinate [cytosol]

23. t_(S,S)-2,3-Butanediol
   (S,S)-2,3-Butanediol [boundary] <-> (S,S)-2,3-Butanediol [cytosol]

24. t_BDOH
   BDOH [boundary] <-> BDOH [cytosol]

25. t_H2S
   H2S [boundary] <-> H2S [cytosol]

26. t_Fe2
   Fe2+ [boundary] <-> Fe2+ [cytosol]

27. t_fe3
   fe3 [boundary] <-> fe3 [cytosol]

28. t_Acetaldehyde
   Acetaldehyde [boundary] <-> Acetaldehyde [cytosol]

29. t_Adenosine
   Adenosine [boundary] <-> Adenosine [cytosol]

30. t_Allantoin
   Allantoin [boundary] <-> Allantoin [cytosol]

31. t_AMP
   AMP [boundary] <-> AMP [cytosol]

32. t_Amylotriose
   Amylotriose [boundary] <-> Amylotriose [cytosol]

33. t_BIOT
   BIOT [boundary] <-> BIOT [cytosol]

34. t_Cytidine
   Cytidine [boundary] <-> Cytidine [cytosol]

35. t_DAlanine
   D-Alanine [boundary] <-> D-Alanine [cytosol]

36. t_Deoxyadenosine
   Deoxyadenosine [boundary] <-> Deoxyadenosine [cytosol]

37. t_Deoxycytidine
   Deoxycytidine [boundary] <-> Deoxycytidine [cytosol]

38. t_Deoxyguanosine
   Deoxyguanosine [boundary] <-> Deoxyguanosine [cytosol]

39. t_Deoxyinosine
   Deoxyinosine [boundary] <-> Deoxyinosine [cytosol]

40. t_Deoxyuridine
   Deoxyuridine [boundary] <-> Deoxyuridine [cytosol]

41. t_DRibose
   D-Ribose [boundary] <-> D-Ribose [cytosol]

42. t_Glycerol
   Glycerol [boundary] <-> Glycerol [cytosol]

43. t_GSH
   GSH [boundary] <-> GSH [cytosol]

44. t_Guanine
   Guanine [boundary] <-> Guanine [cytosol]

45. t_H2S2O3
   H2S2O3 [boundary] <-> H2S2O3 [cytosol]

46. t_Heme
   Heme [boundary] <-> Heme [cytosol]

47. t_Homocysteine
   Homocysteine [boundary] <-> Homocysteine [cytosol]

48. t_HYXN
   HYXN [boundary] <-> HYXN [cytosol]

49. t_Inosine
   Inosine [boundary] <-> Inosine [cytosol]

50. t_LACT
   LACT [boundary] <-> LACT [cytosol]

51. t_LAlanine
   L-Alanine [boundary] <-> L-Alanine [cytosol]

52. t_LArginine
   L-Arginine [boundary] <-> L-Arginine [cytosol]

53. t_LAsparagine
   L-Asparagine [boundary] <-> L-Asparagine [cytosol]

54. t_LAspartate
   L-Aspartate [boundary] <-> L-Aspartate [cytosol]

55. t_LCysteine
   L-Cysteine [boundary] <-> L-Cysteine [cytosol]

56. t_LGlutamate
   L-Glutamate [boundary] <-> L-Glutamate [cytosol]

57. t_LGlutamine
   L-Glutamine [boundary] <-> L-Glutamine [cytosol]

58. t_LHistidine
   L-Histidine [boundary] <-> L-Histidine [cytosol]

59. t_LInositol
   L-Inositol [boundary] <-> L-Inositol [cytosol]

60. t_LIsoleucine
   L-Isoleucine [boundary] <-> L-Isoleucine [cytosol]

61. t_LLeucine
   L-Leucine [boundary] <-> L-Leucine [cytosol]

62. t_LLysine
   L-Lysine [boundary] <-> L-Lysine [cytosol]

63. t_LMethionine
   L-Methionine [boundary] <-> L-Methionine [cytosol]

64. t_LPhenylalanine
   L-Phenylalanine [boundary] <-> L-Phenylalanine [cytosol]

65. t_LThreonine
   L-Threonine [boundary] <-> L-Threonine [cytosol]

66. t_LTryptophan
   L-Tryptophan [boundary] <-> L-Tryptophan [cytosol]

67. t_LTyrosine
   L-Tyrosine [boundary] <-> L-Tyrosine [cytosol]

68. t_LValine
   L-Valine [boundary] <-> L-Valine [cytosol]

69. t_Maltose
   Maltose [boundary] <-> Maltose [cytosol]

70. t_Niacin
   Niacin [boundary] <-> Niacin [cytosol]

71. t_Ornithine
   Ornithine [boundary] <-> Ornithine [cytosol]

72. t_PPi
   PPi [boundary] <-> PPi [cytosol]

73. t_Pyridoxol
   Pyridoxol [boundary] <-> Pyridoxol [cytosol]

74. t_XAN
   XAN [boundary] <-> XAN [cytosol]

75. t_5Deoxyadenosine
   5'-Deoxyadenosine [boundary] <-> 5'-Deoxyadenosine [cytosol]

76. t_Acetoacetate
   Acetoacetate [boundary] <-> Acetoacetate [cytosol]

77. t_Citrate
   Citrate [boundary] <-> Citrate [cytosol]

78. t_CysGly
   Cys-Gly [boundary] <-> Cys-Gly [cytosol]

79. t_Glycine
   Glycine [boundary] <-> Glycine [cytosol]

80. t_Glycolaldehyde
   Glycolaldehyde [boundary] <-> Glycolaldehyde [cytosol]

81. t_LProline
   L-Proline [boundary] <-> L-Proline [cytosol]

82. t_Maltohexaose
   Maltohexaose [boundary] <-> Maltohexaose [cytosol]

83. t_Methanol
   Methanol [boundary] <-> Methanol [cytosol]

84. t_NAcetylDglucosamine
   N-Acetyl-D-glucosamine [boundary] <-> N-Acetyl-D-glucosamine [cytosol]

85. t_PM
   PM [boundary] <-> PM [cytosol]

86. t_Putrescine
   Putrescine [boundary] <-> Putrescine [cytosol]

87. t_Pyridoxal
   Pyridoxal [boundary] <-> Pyridoxal [cytosol]

88. t_Riboflavin
   Riboflavin [boundary] <-> Riboflavin [cytosol]

89. t_Sorbitol
   Sorbitol [boundary] <-> Sorbitol [cytosol]

90. t_Spermidine
   Spermidine [boundary] <-> Spermidine [cytosol]

91. t_Sucrose
   Sucrose [boundary] <-> Sucrose [cytosol]

92. t_Taurine
   Taurine [boundary] <-> Taurine [cytosol]

93. t_Thiamin
   Thiamin [boundary] <-> Thiamin [cytosol]

94. t_Uracil
   Uracil [boundary] <-> Uracil [cytosol]

95. t_Uridine
   Uridine [boundary] <-> Uridine [cytosol]

96. t_Mn2+
   Mn2+ [boundary] <-> Mn2+ [cytosol]

97. t_Formaldehyde
   Formaldehyde [boundary] <-> Formaldehyde [cytosol]

98. t_Fumarate
   Fumarate [boundary] <-> Fumarate [cytosol]

99. t_Adenine
   Adenine [boundary] <-> Adenine [cytosol]

100. t_Nicotinamide
   Nicotinamide [boundary] <-> Nicotinamide [cytosol]

101. t_4-Hydroxybenzoate
   4-Hydroxybenzoate [boundary] <-> 4-Hydroxybenzoate [cytosol]

102. t_Co2+
   Co2+ [boundary] <-> Co2+ [cytosol]

103. t_D-Glutamate
   D-Glutamate [boundary] <-> D-Glutamate [cytosol]

104. t_Nitrate
   Nitrate [boundary] <-> Nitrate [cytosol]

105. t_Chorismate
   Chorismate [boundary] <-> Chorismate [cytosol]

106. t_Folate
   Folate [boundary] <-> Folate [cytosol]

107. t_N-Acetyl-D-mannosamine
   N-Acetyl-D-mannosamine [boundary] <-> N-Acetyl-D-mannosamine [cytosol]

108. t_Siroheme
   Siroheme [boundary] <-> Siroheme [cytosol]

109. t_Menaquinone 7
   Menaquinone 7 [boundary] <-> Menaquinone 7 [cytosol]

110. NADH dehydrogenase (menaquinone-7 & 4 protons) (rxn13727), EC 1.6.5.3
   NADH [cytosol] + 5 H+ [cytosol] + Menaquinone 7 [cytosol] -> NAD [cytosol] + mql7 [cytosol] + 4 H+ [extracellularC]

111. NADH dehydrogenase (Menaquinone 7 & 2 protons) (rxn12665)
   NADH [cytosol] + 3 H+ [cytosol] + Menaquinone 7 [cytosol] -> NAD [cytosol] + mql7 [cytosol] + 2 H+ [extracellularC]

112. t_2-Demethylmenaquinone 8
   2-Demethylmenaquinone 8 [boundary] <-> 2-Demethylmenaquinone 8 [cytosol]

113. NADH dehydrogenase (demethylmenaquinone-8 & 3 protons) (periplasm) (rxn08974), EC 1.6.5.3
   NADH [cytosol] + 2-Demethylmenaquinone 8 [cytosol] + H+ [extracellularC] -> NAD [cytosol] + 2-Demethylmenaquinol 8 [cytosol]

114. NADH dehydrogenase (demethylmenaquinone-8 & 2.8 protons) (rxn10124), EC 1.6.5.3
   NADH [cytosol] + 3.8 H+ [cytosol] + 2-Demethylmenaquinone 8 [cytosol] -> NAD [cytosol] + 2-Demethylmenaquinol 8 [cytosol] + 2.8 H+ [extracellularC]

115. t_Menaquinone 8
   Menaquinone 8 [boundary] <-> Menaquinone 8 [cytosol]

116. NADH dehydrogenase (menaquinone-8 & 3 protons) (periplasm) (rxn08973), EC 1.6.5.3
   NADH [cytosol] + 4 H+ [cytosol] + Menaquinone 8 [cytosol] -> NAD [cytosol] + Menaquinol 8 [cytosol] + 3 H+ [extracellularC]

117. NADH dehydrogenase (menaquinone-8 & 2 protons) (rxn10123), EC 1.6.5.3
   NADH [cytosol] + 3 H+ [cytosol] + Menaquinone 8 [cytosol] -> NAD [cytosol] + Menaquinol 8 [cytosol] + 2 H+ [extracellularC]

118. t_Ubiquinone-8
   Ubiquinone-8 [boundary] <-> Ubiquinone-8 [cytosol]

119. t_2-Oxobutyrate
   2-Oxobutyrate [boundary] <-> 2-Oxobutyrate [cytosol]

120. t_3MOP
   3MOP [boundary] <-> 3MOP [cytosol]

121. t_Neu5Ac
   Neu5Ac [boundary] <-> Neu5Ac [cytosol]

122. t_Glycerol-3-phosphate
   Glycerol-3-phosphate [boundary] <-> Glycerol-3-phosphate [cytosol]

123. t_H+
   H+ [boundary] <-> H+ [cytosol]

124. t_indol
   indol [boundary] <-> indol [cytosol]

125. t_Nicotinamide ribonucleotide
   Nicotinamide ribonucleotide [boundary] <-> Nicotinamide ribonucleotide [cytosol]

126. t_PAN
   PAN [boundary] <-> PAN [cytosol]

127. t_Pyridoxal phosphate
   Pyridoxal phosphate [boundary] <-> Pyridoxal phosphate [cytosol]

128. t_Zn2+
   Zn2+ [boundary] <-> Zn2+ [cytosol]

129. t_1,2-Diacyl-sn-glycerol dioctadecanoyl
   1,2-Diacyl-sn-glycerol dioctadecanoyl [boundary] <-> 1,2-Diacyl-sn-glycerol dioctadecanoyl [cytosol]

130. t_meso-2,6-Diaminopimelate
   meso-2,6-Diaminopimelate [boundary] <-> meso-2,6-Diaminopimelate [cytosol]

131. t_L-Serine
   L-Serine [boundary] <-> L-Serine [cytosol]

132. t_D-Fructose
   D-Fructose [boundary] <-> D-Fructose [cytosol]

133. t_L-Rhamnose
   L-Rhamnose [boundary] <-> L-Rhamnose [cytosol]

134. t_beta D-Galactose
   beta D-Galactose [boundary] <-> beta D-Galactose [cytosol]

135. t_Starch
   Starch [boundary] <-> Starch [cytosol]

136. t_octanoate
   octanoate [boundary] <-> octanoate [cytosol]

137. t_Amylose
   Amylose [boundary] <-> Amylose [cytosol]

138. t_Isovaleric_acid
   Isovaleric acid [boundary] <-> Isovaleric acid [cytosol]

139. t_H2O2
   H2O2 [boundary] <-> H2O2 [cytosol]

140. t_Nitric_oxide
   NO [boundary] <-> NO [cytosol]

141. NADH dehydrogenase (ubiquinone-8 & 3 protons) (periplasm) (rxn08972), EC 1.6.5.3
   NADH [cytosol] + 4 H+ [cytosol] + Ubiquinone-8 [cytosol] -> NAD [cytosol] + Ubiquinol-8 [cytosol] + 3 H+ [extracellularC]

142. NADH:ubiquinone oxidoreductase (rxn06111), EC 1.6.5.3, 1.6.99.3
   QH2 [cytosol] -> Q [cytosol] + 2 H+ [extracellularC]

143. NADH dehydrogenase (ubiquinone-8 & 4 protons) (rxn13726), EC 1.6.5.3
   NADH [cytosol] + 5 H+ [cytosol] + Ubiquinone-8 [cytosol] -> NAD [cytosol] + Ubiquinol-8 [cytosol] + 4 H+ [extracellularC]

144. NADH dehydrogenase (methylmenaquinone-7 & 4 protons) (rxn13729), EC 1.6.5.3
   NADH [cytosol] + 5 H+ [cytosol] + methylmenaquinone 7 [cytosol] -> NAD [cytosol] + methymenaquinol 7 [cytosol] + 4 H+ [extracellularC]

145. NADH dehydrogenase (ubiquinone-8 & 3.5 protons) (rxn10122), EC 1.6.5.3
   NADH [cytosol] + 4.5 H+ [cytosol] + Ubiquinone-8 [cytosol] -> NAD [cytosol] + Ubiquinol-8 [cytosol] + 3.5 H+ [extracellularC]

146. t_Sulfite
   Sulfite [boundary] <-> Sulfite [cytosol]

147. t_Nitrogen
   N2 [boundary] <-> N2 [cytosol]